AALP_AA8G054600 targets
Arabis alpina, PlantRegMap

Method: promoter motif matches that lie in conserved elements or pass the FunTFBS conservation filter

Targets with a functional binding site (FunTFBS) (39):
GATA AALP_AA2G250500 AALP_AA8G494300 AALP_AA4G206000 AALP_AA4G105700 AALP_AA2G130800 AALP_AA8G466100 AALP_AA7G222800 AALP_AA3G238700 AALP_AAs41740U000200 AALP_AA6G152200 AALP_AA6G017700 AALP_AA3G299200 AALP_AA4G105600 AALP_AA3G136600 AALP_AAs70827U000100 AALP_AA2G174600 AALP_AA8G436000 AALP_AA2G233900 AALP_AA5G196900 AALP_AA1G158700 AALP_AA7G274600 AALP_AA8G455100 AALP_AA3G183500 AALP_AA8G332500
AALP_AA3G349600 AALP_AA8G330100 AALP_AA8G191100 AALP_AA8G382100 AALP_AA4G170300 AALP_AA4G197100 AALP_AA7G033700 AALP_AA7G165400 AALP_AA8G332400 AALP_AAs61717U000100 AALP_AA7G044300 AALP_AA1G007200 AALP_AA3G362800 AALP_AA5G033500

Targets with a motif in a conserved element (248):
AALP_AA3G199800, AALP_AA5G088900, AALP_AA8G406900, AALP_AA8G133500, AALP_AA3G321600, AALP_AA4G050800, AALP_AA7G142600, AALP_AA5G209100, AALP_AA8G301300, AALP_AA8G311900, AALP_AA3G171700, AALP_AA2G045400, AALP_AA3G053600, AALP_AA4G218600, AALP_AA8G285400, AALP_AA5G274000, AALP_AA8G263200, AALP_AA3G375300, AALP_AA7G276700, AALP_AA3G184500, AALP_AA3G171900, AALP_AA8G003300, AALP_AA6G205000, AALP_AA8G097900, AALP_AA4G198300,
AALP_AA6G022400, AALP_AAs41397U000100, AALP_AA3G006000, AALP_AA3G039500, AALP_AA8G316500, AALP_AA4G147100, AALP_AA5G010600, AALP_AA1G157800, AALP_AAs66747U001500, AALP_AA8G237500, AALP_AA6G008200, AALP_AA6G356700, AALP_AA6G134000, AALP_AA6G288100, AALP_AA2G128500, AALP_AA2G079600, AALP_AA2G178500, AALP_AA8G490400, AALP_AA6G258600, AALP_AA3G018200, AALP_AA3G176600, AALP_AA4G264700, AALP_AA6G040300, AALP_AA5G205500, AALP_AA3G350800,
AALP_AA7G186100, AALP_AA3G300000, AALP_AA5G113800, AALP_AA8G216700, AALP_AA8G511000, AALP_AA7G224000, AALP_AA8G263300, AALP_AA5G077000, AALP_AA6G355300, AALP_AA5G282300, AALP_AA8G068800, AALP_AA4G233900, AALP_AA3G102800, AALP_AA2G185400, AALP_AA1G240400, AALP_AA8G003200, AALP_AA7G268900, AALP_AA4G108200, AALP_AA1G310200, AALP_AA5G003900, AALP_AAs45999U001600, AALP_AA8G198100, AALP_AA6G176900, AALP_AA8G373300, AALP_AAs55560U000300,
AALP_AA7G252600, AALP_AA2G032700, AALP_AA2G228200, AALP_AA1G342000, AALP_AA1G086300, AALP_AA8G062800, AALP_AA7G078100, AALP_AA6G061100, AALP_AA3G090500, AALP_AA5G138300, AALP_AA8G186100, AALP_AA1G298800, AALP_AA7G009400, AALP_AA5G212300, AALP_AAs50914U000200, AALP_AA3G325800, AALP_AA3G115700, AALP_AA8G126800, AALP_AA8G468700, AALP_AA3G211000, AALP_AA5G042800, AALP_AA1G093300, AALP_AA7G220300, AALP_AA4G067100, AALP_AA7G144200,
AALP_AA8G471400, AALP_AA3G139900, AALP_AA2G119400, AALP_AA1G201300, AALP_AA4G201100, AALP_AA2G247600, AALP_AA1G170000, AALP_AA7G007400, AALP_AA6G105900, AALP_AA4G229800, AALP_AA1G116400, AALP_AA7G257100, AALP_AA1G102400, AALP_AA8G099300, AALP_AA1G247400, AALP_AA1G029700, AALP_AA7G218900, AALP_AA8G340500, AALP_AA7G165100, AALP_AA2G123800, AALP_AA3G141900, AALP_AA1G087800, AALP_AA8G005500, AALP_AA8G510900, AALP_AA7G133800,
AALP_AA3G200800, AALP_AA8G304000, AALP_AA7G262800, AALP_AA8G458200, AALP_AA2G125800, AALP_AA2G188600, AALP_AA5G112200, AALP_AA6G121900, AALP_AA4G021100, AALP_AA5G274700, AALP_AA6G162700, AALP_AA6G034100, AALP_AA1G114200, AALP_AA8G459600, AALP_AA1G197000, AALP_AA3G335300, AALP_AA8G417100, AALP_AA4G168500, AALP_AA8G103500, AALP_AA1G090800, AALP_AA6G201200, AALP_AA1G055800, AALP_AA5G205600, AALP_AA4G210800, AALP_AA4G249800,
AALP_AA8G217800, AALP_AA5G282200, AALP_AA8G245800, AALP_AA6G228200, AALP_AA2G144200, AALP_AAs44809U000300, AALP_AA1G214900, AALP_AA8G425400, AALP_AA2G071300, AALP_AA4G204600, AALP_AA1G302900, AALP_AA4G172300, AALP_AAs55026U000400, AALP_AA3G115500, AALP_AA6G092400, AALP_AA6G248800, AALP_AA3G170800, AALP_AA7G205000, AALP_AA7G229300, AALP_AA8G136100, AALP_AA2G070200, AALP_AAs48252U000200, AALP_AA1G287000, AALP_AA1G156600, AALP_AA4G147200,
AALP_AA8G421200, AALP_AA5G169900, AALP_AA1G133200, AALP_AA4G270200, AALP_AA8G313000, AALP_AA5G146300, AALP_AA8G501300, AALP_AA8G094700, AALP_AA8G022100, AALP_AA3G083500, AALP_AA8G399100, AALP_AA6G301900, AALP_AA7G013900, AALP_AA4G264800, AALP_AA4G007400, AALP_AA7G226800, AALP_AA5G040500, AALP_AA4G232300, AALP_AA4G214700, AALP_AA6G052600, AALP_AA4G036600, AALP_AA5G077100, AALP_AA5G051500, AALP_AA4G159400, AALP_AA6G098700,
AALP_AA7G120400, AALP_AA3G362100, AALP_AA5G053800, AALP_AA1G064500, AALP_AA1G035000, AALP_AAs55026U000500, AALP_AA3G020400, AALP_AA4G181700, AALP_AAs66747U002100, AALP_AA1G262900, AALP_AA8G098900, AALP_AA8G121100, AALP_AA7G201200, AALP_AAs55885U000200, AALP_AA1G201400, AALP_AA6G051800, AALP_AA8G301400, AALP_AA1G141200, AALP_AA5G107300, AALP_AA2G193900, AALP_AA6G262000, AALP_AA1G156700, AALP_AA4G159300, AALP_AA2G185500, AALP_AA8G268300,
AALP_AA2G178600, AALP_AA8G490100, AALP_AA1G157900, AALP_AA1G169800, AALP_AA6G039600, AALP_AA3G194200, AALP_AA2G245900, AALP_AA8G094500, AALP_AA5G256100, AALP_AA4G020700, AALP_AA7G278500, AALP_AA5G038500, AALP_AA2G224800, AALP_AA3G322900, AALP_AA1G097100, AALP_AA7G198500, AALP_AA6G340000, AALP_AA1G040700, AALP_AA8G304100, AALP_AA8G112600, AALP_AA2G207600, AALP_AA3G040100, AALP_AA6G019900
